7,8-dihydroneopterin triphosphate biosynthesis in Streptomyces radiopugnans

Class: Cofactor biosynthesis. Proteins placed by automatic annotation (unreviewed entries).

Sub-pathway: 7,8-dihydroneopterin triphosphate from GTP
Step 1 of 1: GTP cyclohydrolase I (EC 3.5.4.16). Genes: folE (SAMN05216481_103509, A0A1H9CY91)
  GTP + H2O = 7,8-dihydroneopterin 3'-triphosphate + formate + H(+) [RHEA:17473]
